One subsystem of Gut microbiome atlas model msp_1905, a genome-scale metabolic model of unclassified Clostridiales 4 (metagenomic species pangenome msp_1905): 4 reactions.
The model file names no subsystems; reactions are grouped by the subsystem or pathway that their identifiers have in BiGG, VMH, KEGG or MetaCyc, so a group may be only a fragment of its pathway.

reaction | equation | compartment | EC | gene rule | PMID
ATP:carbamate phosphotransferase | ADP + Carbamoylphosphate → ATP + H+ + Carbamate | cytosol | 2.7.2.2 | - | -
ethylnitronate:oxygen 2-oxidoreductase (nitrite-forming) | O2 + FMNH2 + Ethylnitronate → H2O + FMN + Acetaldehyde + Nitrite | cytosol | 1.13.12.16 | - | -
Ferrocytochrome-c:oxygen oxidoreductase | 2 H+ + Nitrite + Cytochrome c2+ → H2O + Cytochrome c3+ + NO | cytosol | 1.7.2.1 | - | -
ammonia:ferricytochrome-c oxidoreductase | 2 H2O + NH3 + 6 Cytochrome c3+ → 8 H+ + Nitrite + 6 Cytochrome c2+ | cytosol | 1.7.2.2 | - | -

Subsystem: Nitrogen metabolism